A KEGG organism pathway
Organism: Paraburkholderia largidicola (Prokaryotes > Bacteria > Betaproteobacteria > Paraburkholderia)
Genes are placed on KEGG's reference pathway by orthology. The organism may not use every step.
Only part of this genome's gene assignments is listed here.

Reaction sequence 1:
Step 1: beta-D-Glucose 6-phosphate => D-Glucono-1,5-lactone 6-phosphate. beta-D-Glucose 6-phosphate + NADP+ <=> D-Glucono-1,5-lactone 6-phosphate + NADPH + H+ (R02736, EC 1.1.1.363, 1.1.1.49). Catalysed by glucose-6-phosphate 1-dehydrogenase: zwf_1 (PPGU16_06880), zwf_2 (PPGU16_25340), zwf_3 (PPGU16_34070).
Step 2: D-Glucono-1,5-lactone 6-phosphate => 6-Phospho-D-gluconate. D-Glucono-1,5-lactone 6-phosphate + H2O <=> 6-Phospho-D-gluconate (R02035, EC 3.1.1.31). Catalysed by 6-phosphogluconolactonase: pgl_1 (PPGU16_06870).
Step 3: 6-Phospho-D-gluconate => 2-Dehydro-3-deoxy-6-phospho-D-gluconate. 6-Phospho-D-gluconate <=> 2-Dehydro-3-deoxy-6-phospho-D-gluconate + H2O (R02036, EC 4.2.1.12). Catalysed by phosphogluconate dehydratase: edd (PPGU16_27240).
Step 4: 2-Dehydro-3-deoxy-6-phospho-D-gluconate <=> D-Glyceraldehyde 3-phosphate + Pyruvate (R05605, EC 4.1.2.14). Catalysed by 2-dehydro-3-deoxyphosphogluconate aldolase / (4S)-4-hydroxy-2-oxoglutarate aldolase: eda (PPGU16_27230).

Reaction sequence 2 (genes listed for only part of it):
Step 1: D-Fructose 6-phosphate + D-Glyceraldehyde 3-phosphate <=> D-Erythrose 4-phosphate + D-Xylulose 5-phosphate. Reaction R01067.
Step 2: D-Erythrose 4-phosphate + D-Fructose 6-phosphate <=> Sedoheptulose 7-phosphate + D-Glyceraldehyde 3-phosphate. Sedoheptulose 7-phosphate + D-Glyceraldehyde 3-phosphate <=> D-Erythrose 4-phosphate + D-Fructose 6-phosphate (R08575, EC 2.2.1.2). Catalysed by transaldolase: tal (PPGU16_23010).
Step 3: Sedoheptulose 7-phosphate + D-Glyceraldehyde 3-phosphate <=> D-Ribose 5-phosphate + D-Xylulose 5-phosphate. Reaction R01641.
Step 4: D-Xylulose 5-phosphate <=> D-Ribulose 5-phosphate. D-Ribulose 5-phosphate <=> D-Xylulose 5-phosphate (R01529, EC 5.1.3.1). Catalysed by ribulose-phosphate 3-epimerase: rpe (PPGU16_28420).
Step 5: D-Ribulose 5-phosphate <=> D-Ribose 5-phosphate. D-Ribose 5-phosphate <=> D-Ribulose 5-phosphate (R01056, EC 5.3.1.6). Catalysed by ribose 5-phosphate isomerase A: rpiA (PPGU16_18840).

Reaction sequence 3 (genes listed for only part of it):
Step 1: beta-D-Glucose 6-phosphate => D-Glucono-1,5-lactone 6-phosphate. Reaction R02736 (zwf_1, zwf_2, zwf_3), as in step 1 of reaction sequence 1. Alternatively: beta-D-Glucose 6-phosphate + NAD+ <=> D-Glucono-1,5-lactone 6-phosphate + NADH + H+ (R10907, EC 1.1.1.363). Catalysed by glucose-6-phosphate 1-dehydrogenase: zwf_1, zwf_2, zwf_3.
Step 2: D-Glucono-1,5-lactone 6-phosphate => 6-Phospho-D-gluconate. Reaction R02035 (pgl_1), as in step 2 of reaction sequence 1.
Step 3: 6-Phospho-D-gluconate => D-Ribulose 5-phosphate. Reaction R01528 or R10221.
Step 4: D-Ribulose 5-phosphate <=> D-Xylulose 5-phosphate. Reaction R01529 (rpe), as in step 4 of reaction sequence 2.
Step 5: From the product of step 3: D-Ribulose 5-phosphate <=> D-Ribose 5-phosphate. Reaction R01056 (rpiA), as in step 5 of reaction sequence 2.
Step 6: D-Ribose 5-phosphate + D-Xylulose 5-phosphate <=> Sedoheptulose 7-phosphate + D-Glyceraldehyde 3-phosphate. Reaction R01641.
Step 7: Sedoheptulose 7-phosphate + D-Glyceraldehyde 3-phosphate <=> D-Erythrose 4-phosphate + D-Fructose 6-phosphate. Reaction R08575 (tal), as in step 2 of reaction sequence 2.
Step 8: D-Erythrose 4-phosphate + D-Xylulose 5-phosphate <=> D-Fructose 6-phosphate + D-Glyceraldehyde 3-phosphate. Reaction R01067.
Step 9: D-Fructose 6-phosphate <=> alpha-D-Glucose 6-phosphate. alpha-D-Glucose 6-phosphate <=> D-Fructose 6-phosphate (R13199, EC 5.3.1.9). Catalysed by glucose-6-phosphate isomerase: pgi (PPGU16_15760).
Step 10: alpha-D-Glucose 6-phosphate <=> beta-D-Glucose 6-phosphate (R02739, EC 5.3.1.9). Catalysed by glucose-6-phosphate isomerase: pgi.

Further reactions:
D-Fructose 1,6-bisphosphate <=> D-Glyceraldehyde 3-phosphate. D-Fructose 1,6-bisphosphate <=> Glycerone phosphate + D-Glyceraldehyde 3-phosphate (R01068, EC 4.1.2.13). Catalysed by fructose-bisphosphate aldolase, class II: cbbA (PPGU16_04960).
D-Ribose 5-phosphate <=> 5-Phospho-alpha-D-ribose 1-diphosphate. ATP + D-Ribose 5-phosphate <=> AMP + 5-Phospho-alpha-D-ribose 1-diphosphate (R01049, EC 2.7.6.1). Catalysed by ribose-phosphate pyrophosphokinase: prsA (PPGU16_03480).
D-Fructose 1,6-bisphosphate => D-Fructose 6-phosphate. D-Fructose 1,6-bisphosphate + H2O <=> D-Fructose 6-phosphate + Orthophosphate (R00762, EC 3.1.3.11). Catalysed by fructose-1,6-bisphosphatase I: fbp_1 (PPGU16_07490), fbp_3 (PPGU16_69660).
alpha-D-Glucose 6-phosphate <=> beta-D-Fructose 6-phosphate (R02740, EC 5.3.1.9). Catalysed by glucose-6-phosphate isomerase: pgi.
D-Ribose <=> D-Ribose 5-phosphate. ATP + D-Ribose <=> ADP + D-Ribose 5-phosphate (R01051, EC 2.7.1.15). Catalysed by ribokinase: rbsK_1 (PPGU16_13830), rbsK_2 (PPGU16_36380), rbsK_3 (PPGU16_42490).
alpha-D-Ribose 1-phosphate <=> D-Ribose 5-phosphate (R01057, EC 5.4.2.2). Catalysed by phosphomannomutase / phosphoglucomutase: pgm (PPGU16_24640).
2-Deoxy-D-ribose 5-phosphate <=> D-Glyceraldehyde 3-phosphate. 2-Deoxy-D-ribose 5-phosphate <=> D-Glyceraldehyde 3-phosphate + Acetaldehyde (R01066, EC 4.1.2.4). Catalysed by deoxyribose-phosphate aldolase: deoC (PPGU16_42520).
Deoxyribose <=> 2-Deoxy-D-ribose 5-phosphate. 2-Deoxy-D-ribose 5-phosphate + ADP <=> Deoxyribose + ATP (R02750, EC 2.7.1.15). Catalysed by ribokinase: rbsK_1, rbsK_2, rbsK_3.
D-Ribose 1,5-bisphosphate => 5-Phospho-alpha-D-ribose 1-diphosphate. D-Ribose 1,5-bisphosphate + ATP <=> 5-Phospho-alpha-D-ribose 1-diphosphate + ADP (R06836, EC 2.7.4.23). Catalysed by ribose 1,5-bisphosphokinase: phnN (PPGU16_43060).

Name of this pathway: Pentose phosphate pathway - Paraburkholderia largidicola
KEGG pathway plad00030
Class: Metabolism > Carbohydrate metabolism

Modules complete in this genome:
PRPP biosynthesis, ribose-5P => PRPP (M00005)
Pentose phosphate pathway, non-oxidative phase, fructose-6P => ribose-5P (M00007)
Entner-Doudoroff pathway, glucose-6P => glyceraldehyde-3P + pyruvate (M00008)
